Organism: Halarchaeum sp. CBA1220, genome GCF_003721175.2 (Euryarchaeota); 2 of 3 orthologous groups of one pathway present.

- ThrB, Homoserine kinase (COG0083; EC 2.7.1.39): EFA46_RS00885 (WP_123075654.1, 293 aa)
- ThrC, Threonine synthase (COG0498; EC 4.2.3.1): EFA46_RS04230 (WP_123074484.1, 415 aa), EFA46_RS07805 (WP_123076964.1, 397 aa)
Not found in this genome: SrkA (COG2334)

Pathway or system: Threonine biosynthesis.
